Organism: Prunus yedoensis var. nudiflora. Proteins placed by automatic annotation (unreviewed entries).

Member: diphthine methyl ester synthase (EC 2.1.1.314). Genes: Pyn_14897 (A0A314ZS91)
  2-[(3S)-amino-3-carboxypropyl]-L-histidyl-[translation elongation factor 2] + 4 S-adenosyl-L-methionine = diphthine methyl ester-[translation elongation factor 2] + 4 S-adenosyl-L-homocysteine + 3 H(+) [RHEA:42652]
Other members. Genes: Pyn_27584 (A0A314Y288), Pyn_33018 (A0A314YUT8)

Pathway: peptidyl-diphthamide biosynthesis (protein modification) in Prunus yedoensis var. nudiflora.
